PpGpp biosynthesis in Bifidobacterium xylocopae

Class: Purine metabolism. Proteins placed by automatic annotation (unreviewed entries).

Sub-pathway: ppGpp from GTP
Step 1 of 2: GTP diphosphokinase (EC 2.7.6.5). Genes: CRD59_03200 (A0A366KCV7)
  GTP + ATP = guanosine 3'-diphosphate 5'-triphosphate + AMP [RHEA:22088]
